Pyruvate metabolism in Rhodospirillum centenum SW SW ATCC 51521
Subsystem of EMBL GEMs Rhodospirillum centenum SW SW ATCC 51521, a genome-scale metabolic model of Rhodospirillum centenum SW SW ATCC 51521. It holds 7 reactions and 6 genes.
The model file names no subsystems; reactions are grouped by the subsystem or pathway that their identifiers have in BiGG, VMH, KEGG or MetaCyc, so a group may be only a fragment of its pathway.

1. Acetate kinase, EC 2.7.2.15
   Acetate + ATP <=> Acetyl phosphate + ADP  (cytosol)
   Genes: WP_012569183.1

2. Acetyl-CoA synthetase, EC 6.2.1.1
   Acetate + ATP + CoA => Acetyl-CoA + AMP + Diphosphate  (cytosol)
   Genes: WP_012567507.1

3. Succinyl-CoA:acetate CoA transferase, EC 2.8.3.18
   Acetate + Succinyl-CoA <=> Acetyl-CoA + Succinate  (cytosol)
   Genes: WP_012565550.1

4. Aldose reductase (acetol)
   Acetol + H+ + NADPH => (S)-Propane-1,2-diol + NADP+  (cytosol)

5. D-Lactaldehyde NAD+ oxidoreductase (glutathione-formylating)
   Reduced glutathione + D-Lactaldehyde + NAD+ <=> H+ + (R)-S-Lactoylglutathione + NADH  (cytosol)
   Genes: WP_012565509.1 or WP_012567805.1

6. Alcohol dehydrogenase  reverse rxn  acetaldehyde   ethanol, EC 1.1.1.71
   Acetaldehyde + H+ + NADH => Ethanol + NAD+  (cytosol)
   Genes: WP_012566572.1

7. Alcohol dehydrogenase (ethanol), EC 1.1.1.71
   Ethanol + NAD+ <=> Acetaldehyde + H+ + NADH  (cytosol)
   Genes: WP_012565509.1 or WP_012566572.1

Genes: WP_012569183.1, WP_012567507.1, WP_012566572.1, WP_012565509.1, WP_012567805.1, WP_012565550.1